# Enzyme classification > EC_3 hydrolases > EC_3.1 hydrolase acting on ester bond

Organism: Tarenaya hassleriana
Source: MapMan bin assignment (PLAZA 5.0)

Genes assigned to this bin (13):
- THA.LOC104798363
- THA.LOC104801987
- THA.LOC104802493
- THA.LOC104803806
- THA.LOC104806676
- THA.LOC104808747
- THA.LOC104809553
- THA.LOC104812771
- THA.LOC104815463
- THA.LOC104817193
- THA.LOC104818451
- THA.LOC104819043
- THA.LOC104827205

Identifier: 50.3.1
Parent bin: Enzyme classification > EC_3 hydrolases
